# Biosynthesis of unsaturated fatty acids - Phaeobacter gallaeciensis DSM 26640
KEGG pathway pgd01040
Organism: Phaeobacter gallaeciensis DSM 26640 (Prokaryotes > Bacteria > Alphaproteobacteria > Phaeobacter)
Projected from a reference pathway through KEGG orthologs, so not all of it need apply to this organism.
Class: Metabolism > Lipid metabolism

Reactions:
Palmitoyl-CoA => Hexadecanoic acid. Palmitoyl-CoA + H2O <=> CoA + Hexadecanoic acid (R01274, EC 3.1.2.2, 3.1.2.20, 3.1.2.-). Catalysed by acyl-CoA thioesterase I: Gal_00792; acyl-CoA thioesterase II: Gal_01832.
